Vibrio_splendidus_S43_bc38_testmultiplegenomes (TheMEMOLab/SalmonMicrobialGenomeAtlas_SMGA): Ubiquinone and other terpenoid-quinone biosynthesis
Organism: Vibrio splendidus
18 reactions and 19 genes.
The model file names no subsystems; reactions are grouped by the subsystem or pathway that their identifiers have in BiGG, VMH, KEGG or MetaCyc, so a group may be only a fragment of its pathway.

- 2-Oxoglutarate + L-Tyrosine <=> L-Glutamate + 3-(4-Hydroxyphenyl)pyruvate in the cytosol. L tyrosine 2 oxoglutarate aminotransferase (EC 2.6.1.1, 2.6.1.5, 2.6.1.57), encoded by (Vibrio_splendidus_S43_bc38__testmultiplegenomes.RAST.CDS.3372 or Vibrio_splendidus_S43_bc38__testmultiplegenomes.RAST.CDS.1983) or (Vibrio_splendidus_S43_bc38__testmultiplegenomes.RAST.CDS.1194 or Vibrio_splendidus_S43_bc38__testmultiplegenomes.RAST.CDS.2152).
- O2 + 3-(4-Hydroxyphenyl)pyruvate => CO2 + Homogentisate in the cytosol. 4 Hydroxyphenylpyruvate oxygen oxidoreductase hydroxylating decarboxylating (EC 1.13.11.27), encoded by Vibrio_splendidus_S43_bc38__testmultiplegenomes.RAST.CDS.4312.
- Chorismate => Pyruvate + 4-Hydroxybenzoate in the cytosol. chorismate pyruvate lyase 4 hydroxybenzoate forming (EC 4.1.3.40), encoded by Vibrio_splendidus_S43_bc38__testmultiplegenomes.RAST.CDS.104.
- 4-Hydroxybenzoate + All-trans-Octaprenyl diphosphate => H+ + Diphosphate + 3-Octaprenyl-4-hydroxybenzoate in the cytosol. all trans octaprenyl diphosphate 4 hydroxybenzoate 3 octaprenyltransferase (EC 2.5.1.-, 2.5.1.39), encoded by Vibrio_splendidus_S43_bc38__testmultiplegenomes.RAST.CDS.105.
- H+ + 3-Octaprenyl-4-hydroxybenzoate => CO2 + 2-Octaprenylphenol in the cytosol. 3 octaprenyl 4 hydroxybenzoate carboxy lyase (EC 4.1.1.-), encoded by Vibrio_splendidus_S43_bc38__testmultiplegenomes.RAST.CDS.53.
- H+ + O2 + NADPH + 2-Octaprenylphenol => H2O + NADP+ + 2-Octaprenyl-6-hydroxyphenol in the cytosol. R04987 (EC 1.14.13.-), encoded by Vibrio_splendidus_S43_bc38__testmultiplegenomes.RAST.CDS.445.
- S-Adenosyl-L-methionine + 2-Octaprenyl-6-hydroxyphenol <=> H+ + S-Adenosyl-L-homocysteine + 2-Octaprenyl-6-methoxyphenol in the cytosol. S adenosyl L methionine 3 all trans octaprenylbenzene 1 2 diol 2 O methyltransferase (EC 2.1.1.222), encoded by Vibrio_splendidus_S43_bc38__testmultiplegenomes.RAST.CDS.1234 or Vibrio_splendidus_S43_bc38__testmultiplegenomes.RAST.CDS.1234.
- O2 + NADPH + 2-Octaprenyl-6-methoxyphenol => H2O + H+ + NADP+ + 2-Octaprenyl-6-methoxy-1,4-benzoquinone in the cytosol. R04989 (EC 1.14.13.-), encoded by Vibrio_splendidus_S43_bc38__testmultiplegenomes.RAST.CDS.444.
- S-Adenosyl-L-methionine + 2-Octaprenyl-6-methoxy-1,4-benzoquinone => H+ + S-Adenosyl-L-homocysteine + 2-Octaprenyl-3-methyl-6-methoxy-1,4-benzoquinone in the cytosol. R_rxn03397 (EC 2.1.1.201), encoded by Vibrio_splendidus_S43_bc38__testmultiplegenomes.RAST.CDS.3177.
- H+ + O2 + NADPH + 2-Octaprenyl-3-methyl-6-methoxy-1,4-benzoquinone => H2O + NADP+ + ocmhmxbq in the cytosol. 2 Octaprenyl 3 methyl 6 methoxy 1 4 benzoquinone NADPH2 oxygen oxidoreductase (EC 1.14.13.-), encoded by Vibrio_splendidus_S43_bc38__testmultiplegenomes.RAST.CDS.2530.
- S-Adenosyl-L-methionine + ocmhmxbq <=> H+ + S-Adenosyl-L-homocysteine + Ubiquinone-8 in the cytosol. R05614 (EC 2.1.1.64), encoded by Vibrio_splendidus_S43_bc38__testmultiplegenomes.RAST.CDS.1234 or Vibrio_splendidus_S43_bc38__testmultiplegenomes.RAST.CDS.1234.
- 4-Hydroxybenzoate + atnodp => H+ + Diphosphate + nprnlhb in the cytosol. solanesyl diphosphate 4 hydroxybenzoate nonaprenyltransferase (EC 2.5.1.39), encoded by Vibrio_splendidus_S43_bc38__testmultiplegenomes.RAST.CDS.105.
- Chorismate <=> Isochorismate in the cytosol. chorismate hydroxymutase (EC 5.4.4.2, 5.4.99.6), encoded by Vibrio_splendidus_S43_bc38__testmultiplegenomes.RAST.CDS.2360 or Vibrio_splendidus_S43_bc38__testmultiplegenomes.RAST.CDS.2360.
- H+ + 2-Oxoglutarate + Isochorismate => CO2 + 2s5epchc in the cytosol. 2 succinyl 5 enolpyruvyl 6 hydroxy 3 cyclohexene 1 carboxylate synthase (EC 2.2.1.9), encoded by Vibrio_splendidus_S43_bc38__testmultiplegenomes.RAST.CDS.2359.
- 2s5epchc => Pyruvate + 2-Succinyl-6-hydroxy-2,4-cyclohexadiene-1-carboxylate in the cytosol. 2 succinyl 6 hydroxy 2 4 cyclohexadiene 1 carboxylate synthase (EC 4.2.99.20), encoded by Vibrio_splendidus_S43_bc38__testmultiplegenomes.RAST.CDS.2358.
- 2-Succinyl-6-hydroxy-2,4-cyclohexadiene-1-carboxylate => H2O + O-Succinylbenzoate in the cytosol. 1R 6R 6 hydroxy 2 succinylcyclohexa 2 4 diene 1 carboxylate hydrolyase 2 succinylbenzoate forming (EC 4.2.1.113), encoded by Vibrio_splendidus_S43_bc38__testmultiplegenomes.RAST.CDS.2356.
- ATP + CoA + O-Succinylbenzoate => H+ + Diphosphate + AMP + O-Succinylbenzoyl-CoA in the cytosol. O Succinylbenzoate CoA ligase AMP forming (EC 6.2.1.26), encoded by Vibrio_splendidus_S43_bc38__testmultiplegenomes.RAST.CDS.2355.
- H+ + O-Succinylbenzoyl-CoA => H2O + dhnacoa in the cytosol. 4 2 carboxyphenyl 4 oxobutanoyl CoA dehydratase cyclizing (EC 4.1.3.36), encoded by Vibrio_splendidus_S43_bc38__testmultiplegenomes.RAST.CDS.2357.